7,8-dihydroneopterin triphosphate biosynthesis in Sylvia atricapilla

Class: Cofactor biosynthesis. Proteins placed by automatic annotation (unreviewed entries).

Sub-pathway: 7,8-dihydroneopterin triphosphate from GTP
Step 1 of 1: GTP cyclohydrolase I (EC 3.5.4.16). Genes: Gch1 (SYLATR_R05079, A0A7K7EKS7)
  GTP + H2O = 7,8-dihydroneopterin 3'-triphosphate + formate + H(+) [RHEA:17473]
